# Cell cycle organisation > cytokinesis > cell-plate formation > SNARE cell-plate vesicle fusion complex > Qb-SNARE component NPSN11

Organism: Aquilegia oxysepala
Source: MapMan bin assignment (PLAZA 5.0)

Genes assigned to this bin (1):
- Aqoxy3G02596

Identifier: 13.4.2.3.2
Parent bin: Cell cycle organisation > cytokinesis > cell-plate formation > SNARE cell-plate vesicle fusion complex
